MapMan bin: Lipid metabolism > phytosterol biosynthesis > phytosterol C4-demethylation complex > sterone ketoreductase component SKR
Species: Coffea canephora
Database: MapMan bin assignment (PLAZA 5.0)
Identifier: 5.5.2.4
Parent bin: Lipid metabolism > phytosterol biosynthesis > phytosterol C4-demethylation complex

Genes assigned to this bin (3):
- Cc00_g30330
- Cc06_g22850
- Cc06_g22860
